Organism: Chlorobium limicola. Proteins placed by automatic annotation (unreviewed entries).

Member: preQ1 synthase (EC 1.7.1.13). Genes: queF (ASB62_00015, A0A124GAT4)
  7-aminomethyl-7-carbaguanine + 2 NADP(+) = 7-cyano-7-carbaguanine + 2 NADPH + 3 H(+) [RHEA:13409]
Member: S-adenosylmethionine:tRNA ribosyltransferase-isomerase (EC 2.4.99.17). Genes: queA (ASB62_03360, A0A101JQN0)
  7-aminomethyl-7-carbaguanosine(34) in tRNA + S-adenosyl-L-methionine = epoxyqueuosine(34) in tRNA + adenine + L-methionine + 2 H(+) [RHEA:32155]

Pathway: tRNA-queuosine biosynthesis (trna modification) in Chlorobium limicola.
